One subsystem of EMBL GEMs Neoasaia chiangmaiensis NBRC 101099, a genome-scale metabolic model of Neoasaia chiangmaiensis NBRC 101099: 11 reactions and 6 genes.
The model file names no subsystems; reactions are grouped by the subsystem or pathway that their identifiers have in BiGG, VMH, KEGG or MetaCyc, so a group may be only a fragment of its pathway.

- Arsenate [extracellular space] ⇌ Arsenate [periplasm]. Arsenate transporter (extracellular to periplasm), encoded by WP_077806371.1 or WP_077808226.1.
- Benzoate [extracellular space] ⇌ Benzoate [periplasm]. Benzoate transport via diffusion (extracellular to periplasm), encoded by WP_077806371.1 or WP_077808226.1.
- Guanine [extracellular space] ⇌ Guanine [periplasm]. Guanine transport via diffusion (extracellular to periplasm), encoded by WP_077806371.1 or WP_077808226.1.
- 4-Hydroxyphenylacetate [extracellular space] ⇌ 4-Hydroxyphenylacetate [periplasm]. 4-hydroxyphenylacetate transport via diffusion (extracellular to periplasm), encoded by WP_077807771.1.
- KDO(2)-lipid IV(A) [periplasm] → KDO(2)-lipid IV(A) [extracellular space]. KDO(2)-lipid IV A transport via vector (periplasm to extracellular), no gene assigned.
- Oxalate [extracellular space] ⇌ Oxalate [periplasm]. Oxalate:Formate antiporter (extracellular to periplasm), encoded by WP_077806371.1 or WP_077808226.1.
- Toluene [extracellular space] ⇌ Toluene [periplasm]. Toluene  outer membrane porin transport, encoded by WP_077806371.1 or WP_077808226.1.
- Novobiocin [extracellular space] ⇌ Novobiocin [periplasm]. Novobiocin transport via diffusion (extracellular to periplasm), spontaneous (no gene).
- H+ [periplasm] + Novobiocin [periplasm] → H+ [cytosol] + Novobiocin [extracellular space]. Novobiocin transport via TolC system, encoded by WP_077807490.1 and WP_077807980.1 and WP_077808583.1.
- Rifampin [extracellular space] ⇌ Rifampin [periplasm]. Rifampin transport via diffusion (extracellular to periplasm), spontaneous (no gene).
- H+ [periplasm] + Rifampin [periplasm] → H+ [cytosol] + Rifampin [extracellular space]. Rifampin transport via TolC system, encoded by WP_077807490.1 and WP_077807980.1 and WP_077808583.1.

Genes: WP_077806371.1, WP_077808226.1, WP_077807771.1, WP_077807490.1, WP_077807980.1, WP_077808583.1

Subsystem: Transport, Outer Membrane